Pathway: Aminoacyl-tRNA biosynthesis - Mesomycoplasma lagogenitalium
KEGG pathway mlag00970
Organism: Mesomycoplasma lagogenitalium (Prokaryotes > Bacteria > Mycoplasmatota > Mesomycoplasma)
Derived from the reference map by orthology, which does not show that the pathway is active here.
Only part of this genome's gene assignments is listed here.
Class: Genetic Information Processing > Translation

## Reactions
L-Tyrosine => L-Tyrosyl-tRNA(Tyr). ATP + L-Tyrosine + tRNA(Tyr) <=> AMP + Diphosphate + L-Tyrosyl-tRNA(Tyr) (R02918, EC 6.1.1.1). Catalysed by tyrosyl-tRNA synthetase: tyrS (QEG99_02605).
L-Alanine => L-Alanyl-tRNA. ATP + L-Alanine + tRNA(Ala) <=> AMP + Diphosphate + L-Alanyl-tRNA (R03038, EC 6.1.1.7). Catalysed by alanyl-tRNA synthetase: alaS (QEG99_03130).
L-Arginine => L-Arginyl-tRNA(Arg). ATP + L-Arginine + tRNA(Arg) <=> AMP + Diphosphate + L-Arginyl-tRNA(Arg) (R03646, EC 6.1.1.19). Catalysed by arginyl-tRNA synthetase: argS (QEG99_04185).
L-Asparagine => L-Asparaginyl-tRNA(Asn). ATP + L-Asparagine + tRNA(Asn) <=> AMP + Diphosphate + L-Asparaginyl-tRNA(Asn) (R03648, EC 6.1.1.22). Catalysed by asparaginyl-tRNA synthetase: asnS (QEG99_01600).
L-Asparaginyl-tRNA(Asn) => L-Aspartyl-tRNA(Asn). L-Asparaginyl-tRNA(Asn) + L-Glutamate + Orthophosphate + ADP <=> L-Aspartyl-tRNA(Asn) + L-Glutamine + ATP + H2O (R04212, EC 6.3.5.6). Catalysed by aspartyl-tRNA(Asn)/glutamyl-tRNA(Gln) amidotransferase subunit B: gatB (QEG99_03625).
L-Cysteine => L-Cysteinyl-tRNA(Cys). ATP + L-Cysteine + tRNA(Cys) <=> AMP + Diphosphate + L-Cysteinyl-tRNA(Cys) (R03650, EC 6.1.1.16). Catalysed by cysteinyl-tRNA synthetase: cysS (QEG99_01115).
L-Glutamate => L-Glutamyl-tRNA(Gln). ATP + L-Glutamate + tRNA(Gln) <=> AMP + Diphosphate + L-Glutamyl-tRNA(Gln) (R03651, EC 6.1.1.24). Catalysed by nondiscriminating glutamyl-tRNA synthetase: gltX (QEG99_00130).
Glutaminyl-tRNA => L-Glutamyl-tRNA(Gln). Glutaminyl-tRNA + L-Glutamate + Orthophosphate + ADP <=> L-Glutamyl-tRNA(Gln) + L-Glutamine + ATP + H2O (R03905, EC 6.3.5.7). Catalysed by aspartyl-tRNA(Asn)/glutamyl-tRNA(Gln) amidotransferase subunit B: gatB.
Glycine => Glycyl-tRNA(Gly). ATP + Glycine + tRNA(Gly) <=> AMP + Diphosphate + Glycyl-tRNA(Gly) (R03654, EC 6.1.1.14). Catalysed by glycyl-tRNA synthetase: QEG99_02065.
L-Histidine => L-Histidyl-tRNA(His). ATP + L-Histidine + tRNA(His) <=> AMP + Diphosphate + L-Histidyl-tRNA(His) (R03655, EC 6.1.1.21). Catalysed by histidyl-tRNA synthetase: hisS (QEG99_02900).
L-Isoleucine => L-Isoleucyl-tRNA(Ile). ATP + L-Isoleucine + tRNA(Ile) <=> AMP + Diphosphate + L-Isoleucyl-tRNA(Ile) (R03656, EC 6.1.1.5). Catalysed by isoleucyl-tRNA synthetase: ileS (QEG99_04210).
L-Leucine => L-Leucyl-tRNA. ATP + L-Leucine + tRNA(Leu) <=> AMP + Diphosphate + L-Leucyl-tRNA (R03657, EC 6.1.1.4). Catalysed by leucyl-tRNA synthetase: leuS (QEG99_04265).
L-Lysine => L-Lysyl-tRNA. ATP + L-Lysine + tRNA(Lys) <=> AMP + Diphosphate + L-Lysyl-tRNA (R03658, EC 6.1.1.6). Catalysed by lysyl-tRNA synthetase, class II: lysS (QEG99_04130).
L-Methionine => L-Methionyl-tRNA. ATP + L-Methionine + tRNA(Met) <=> AMP + Diphosphate + L-Methionyl-tRNA (R03659, EC 6.1.1.10). Catalysed by methionyl-tRNA synthetase: metG (QEG99_01385).
L-Methionyl-tRNA + 10-Formyltetrahydrofolate <=> Tetrahydrofolate + N-Formylmethionyl-tRNA (R03940, EC 2.1.2.9). Catalysed by methionyl-tRNA formyltransferase: fmt (QEG99_00290).
L-Phenylalanine => L-Phenylalanyl-tRNA(Phe). ATP + L-Phenylalanine + tRNA(Phe) <=> AMP + Diphosphate + L-Phenylalanyl-tRNA(Phe) (R03660, EC 6.1.1.20). Catalysed by phenylalanyl-tRNA synthetase alpha chain: pheS (QEG99_02385).
L-Proline => L-Prolyl-tRNA(Pro). ATP + L-Proline + tRNA(Pro) <=> AMP + Diphosphate + L-Prolyl-tRNA(Pro) (R03661, EC 6.1.1.15). Catalysed by prolyl-tRNA synthetase: proS (QEG99_00850).
L-Serine => L-Seryl-tRNA(Ser). ATP + L-Serine + tRNA(Ser) <=> AMP + Diphosphate + L-Seryl-tRNA(Ser) (R03662, EC 6.1.1.11). Catalysed by seryl-tRNA synthetase: serS (QEG99_04105).
L-Threonine => L-Threonyl-tRNA(Thr). ATP + L-Threonine + tRNA(Thr) <=> AMP + Diphosphate + L-Threonyl-tRNA(Thr) (R03663, EC 6.1.1.3). Catalysed by threonyl-tRNA synthetase: thrS (QEG99_02650).
L-Tryptophan => L-Tryptophanyl-tRNA(Trp). ATP + L-Tryptophan + tRNA(Trp) <=> AMP + Diphosphate + L-Tryptophanyl-tRNA(Trp) (R03664, EC 6.1.1.2). Catalysed by tryptophanyl-tRNA synthetase: trpS (QEG99_02645).
L-Aspartate => L-Aspartyl-tRNA(Asp). tRNA(Asp) + L-Aspartate + ATP <=> L-Aspartyl-tRNA(Asp) + Diphosphate + AMP (R05577, EC 6.1.1.12). Catalysed by aspartyl-tRNA synthetase: aspS (QEG99_02895).
L-Glutamate => L-Glutamyl-tRNA(Glu). tRNA(Glu) + L-Glutamate + ATP <=> L-Glutamyl-tRNA(Glu) + Diphosphate + AMP (R05578, EC 6.1.1.24). Catalysed by nondiscriminating glutamyl-tRNA synthetase: gltX.
L-Serine => L-Seryl-tRNA(Sec). ATP + L-Serine + tRNA(Sec) <=> AMP + Diphosphate + L-Seryl-tRNA(Sec) (R08218, EC 6.1.1.11). Catalysed by seryl-tRNA synthetase: serS.

## Other genes on the map
QEG99_02750: tRNA-Asn [K14220]
QEG99_00895: tRNA-Asp [K14221]
QEG99_03785: tRNA-Ile [K14227]
